FMN biosynthesis in Methanolobus vulcani

Class: Cofactor biosynthesis. Proteins placed by automatic annotation (unreviewed entries).

Sub-pathway: FMN from riboflavin (CTP route)
Step 1 of 1: CTP-dependent riboflavin kinase (EC 2.7.1.161). Genes: ribK (SAMN04488589_0552, A0A7Z7FBR5), ribK (FKV42_04770, A0A7Z8P2U2)
  riboflavin + CTP = CDP + FMN + H(+) [RHEA:25021]
